Organism: Caenimonas sedimenti. Proteins placed by automatic annotation (unreviewed entries).

Member: N-acetylmuramic acid 6-phosphate etherase (EC 4.2.1.126). Genes: murQ (FN976_00610, A0A562ZYA2)
  N-acetyl-D-muramate 6-phosphate + H2O = N-acetyl-D-glucosamine 6-phosphate + (R)-lactate [RHEA:26410]

Pathway: N-acetylmuramate degradation (amino-sugar metabolism) in Caenimonas sedimenti.
